RNA biosynthesis > RNA polymerase II-dependent transcription > transcription co-activation > TFIId complex > component TAF8
Sorghum bicolor, MapMan bin assignment (PLAZA 5.0)

Identifier: 15.3.4.2.6
Parent bin: RNA biosynthesis > RNA polymerase II-dependent transcription > transcription co-activation > TFIId complex

Genes assigned to this bin (3):
- LOC8074252 (asparagine synthetase domain-containing protein 1)
- LOC8084207 (transcription initiation factor TFIID subunit 8)
- Sobic.004G271200
